Carubv10011113m.g targets
Capsella rubella, PlantRegMap

Method: promoter scan with the factor's binding motif, no further support

Genes with the motif in their promoter (172):
Carubv10015908m.g, Carubv10019849m.g, Carubv10008038m.g, Carubv10016516m.g, Carubv10008588m.g, Carubv10007889m.g, Carubv10020849m.g, Carubv10007312m.g, Carubv10014277m.g, Carubv10019108m.g, Carubv10005961m.g, Carubv10002582m.g, Carubv10017103m.g, Carubv10013682m.g, Carubv10020747m.g, Carubv10009250m.g, Carubv10010416m.g, Carubv10021186m.g, Carubv10002826m.g, Carubv10001995m.g, Carubv10022550m.g, Carubv10018220m.g, Carubv10000921m.g, Carubv10021823m.g, Carubv10005234m.g,
Carubv10015210m.g, Carubv10020662m.g, Carubv10001234m.g, Carubv10005158m.g, Carubv10024361m.g, Carubv10025177m.g, Carubv10022915m.g, Carubv10002791m.g, Carubv10017467m.g, Carubv10011988m.g, Carubv10009040m.g, Carubv10015296m.g, Carubv10000697m.g, Carubv10020027m.g, Carubv10002641m.g, Carubv10018387m.g, Carubv10013577m.g, Carubv10001131m.g, Carubv10019235m.g, Carubv10007669m.g, Carubv10018097m.g, Carubv10025229m.g, Carubv10010355m.g, Carubv10014039m.g, Carubv10028702m.g,
Carubv10025475m.g, Carubv10023715m.g, Carubv10006990m.g, Carubv10006021m.g, Carubv10027074m.g, Carubv10008067m.g, Carubv10020059m.g, Carubv10017275m.g, Carubv10020792m.g, Carubv10016370m.g, Carubv10009188m.g, Carubv10019730m.g, Carubv10008192m.g, Carubv10002501m.g, Carubv10028204m.g, Carubv10020460m.g, Carubv10003860m.g, Carubv10019168m.g, Carubv10008974m.g, Carubv10018298m.g, Carubv10010418m.g, Carubv10006548m.g, Carubv10019801m.g, Carubv10024411m.g, Carubv10020629m.g,
Carubv10002793m.g, Carubv10021136m.g, Carubv10027479m.g, Carubv10018444m.g, Carubv10010510m.g, Carubv10012341m.g, Carubv10015454m.g, Carubv10019482m.g, Carubv10022279m.g, Carubv10016547m.g, Carubv10019558m.g, Carubv10002462m.g, Carubv10007842m.g, Carubv10004545m.g, Carubv10001281m.g, Carubv10015708m.g, Carubv10018446m.g, Carubv10005020m.g, Carubv10021030m.g, Carubv10017470m.g, Carubv10023048m.g, Carubv10001956m.g, Carubv10016083m.g, Carubv10012788m.g, Carubv10007322m.g,
Carubv10007888m.g, Carubv10020861m.g, Carubv10003739m.g, Carubv10027731m.g, Carubv10003717m.g, Carubv10000246m.g, Carubv10014619m.g, Carubv10019180m.g, Carubv10004631m.g, Carubv10019113m.g, Carubv10009663m.g, Carubv10020899m.g, Carubv10023866m.g, Carubv10007666m.g, Carubv10014513m.g, Carubv10026390m.g, Carubv10010812m.g, Carubv10021920m.g, Carubv10025270m.g, Carubv10003178m.g, Carubv10007449m.g, Carubv10022328m.g, Carubv10006525m.g, Carubv10012042m.g, Carubv10025154m.g,
Carubv10008037m.g, Carubv10026780m.g, Carubv10012904m.g, Carubv10024390m.g, Carubv10024499m.g, Carubv10023593m.g, Carubv10003878m.g, Carubv10019822m.g, Carubv10024211m.g, Carubv10023059m.g, Carubv10024603m.g, Carubv10016719m.g, Carubv10027186m.g, Carubv10019784m.g, Carubv10003232m.g, Carubv10023155m.g, Carubv10002337m.g, Carubv10014741m.g, Carubv10018536m.g, Carubv10000976m.g, Carubv10018473m.g, Carubv10003495m.g, Carubv10002326m.g, Carubv10018425m.g, Carubv10008534m.g,
Carubv10022793m.g, Carubv10025874m.g, Carubv10028599m.g, Carubv10003520m.g, Carubv10017610m.g, Carubv10028251m.g, Carubv10018817m.g, Carubv10027965m.g, Carubv10008229m.g, Carubv10000375m.g, Carubv10020577m.g, Carubv10019491m.g, Carubv10006401m.g, Carubv10003618m.g, Carubv10025721m.g, Carubv10014797m.g, Carubv10021112m.g, Carubv10003531m.g, Carubv10021315m.g, Carubv10021180m.g, Carubv10027808m.g, Carubv10002898m.g
